7-cyano-7-deazaguanine biosynthesis in Rhodovarius crocodyli

Class: Purine metabolism. Proteins placed by automatic annotation (unreviewed entries).

Member: 6-carboxytetrahydropterin synthase (EC 4.1.2.50). Genes: EOD42_13010 (A0A437MEF6), EOD42_03670 (A0A437MNM5)
  7,8-dihydroneopterin 3'-triphosphate + H2O = 6-carboxy-5,6,7,8-tetrahydropterin + triphosphate + acetaldehyde + 2 H(+) [RHEA:27966]
Member: 7-carboxy-7-deazaguanine synthase (EC 4.3.99.3). Genes: queE (EOD42_13005, A0A437MEE5)
  6-carboxy-5,6,7,8-tetrahydropterin + H(+) = 7-carboxy-7-carbaguanine + NH4(+) [RHEA:27974]
Member: 7-cyano-7-deazaguanine synthase (EC 6.3.4.20). Genes: queC (EOD42_00840, A0A437MM41)
  7-carboxy-7-carbaguanine + NH4(+) + 2 ATP = 7-cyano-7-carbaguanine + 2 AMP + 2 diphosphate + 2 H(+) [RHEA:27982]
